Protein translocation > nucleus > nucleocytoplasmic transport > nuclear pore complex (NPC) > inner ring > scaffold nucleoporin (NUP205)
Medicago truncatula, MapMan bin assignment (PLAZA 5.0)

Identifier: 23.5.1.1.2.1
Parent bin: Protein translocation > nucleus > nucleocytoplasmic transport > nuclear pore complex (NPC) > inner ring

Genes assigned to this bin (1):
- Medtr7g099880
